Protoporphyrin-IX biosynthesis in Vibrio marinisediminis

Class: Porphyrin-containing compound metabolism. Proteins placed by automatic annotation (unreviewed entries).

Sub-pathway: 5-aminolevulinate from L-glutamyl-tRNA(Glu)
Step 1 of 2: glutamyl-tRNA reductase (EC 1.2.1.70). Genes: hemA (H2O73_06745, A0A7W2FPU8)
  (S)-4-amino-5-oxopentanoate + tRNA(Glu) + NADP(+) = L-glutamyl-tRNA(Glu) + NADPH + H(+) [RHEA:12344]
Step 2 of 2: glutamate-1-semialdehyde 2,1-aminomutase (EC 5.4.3.8). Genes: hemL (H2O73_07640, A0A7W2FQ30)
  (S)-4-amino-5-oxopentanoate = 5-aminolevulinate [RHEA:14265]

Sub-pathway: coproporphyrinogen-III from 5-aminolevulinate
Step 1 of 4: porphobilinogen synthase (EC 4.2.1.24). Genes: hemB (H2O73_17025, A0A7W2FTS5)
  2 5-aminolevulinate = porphobilinogen + 2 H2O + H(+) [RHEA:24064]
Step 2 of 4: hydroxymethylbilane synthase (EC 2.5.1.61). Genes: hemC (H2O73_18920, A0A7W2FUD8)
  4 porphobilinogen + H2O = hydroxymethylbilane + 4 NH4(+) [RHEA:13185]
Step 3 of 4: uroporphyrinogen-III synthase (EC 4.2.1.75). Genes: H2O73_18915 (A0A7W2FUF2)
  hydroxymethylbilane = uroporphyrinogen III + H2O [RHEA:18965]
Step 4 of 4: uroporphyrinogen decarboxylase (EC 4.1.1.37). Genes: hemE (H2O73_19390, A0A7W2IVY7)
  uroporphyrinogen III + 4 H(+) = coproporphyrinogen III + 4 CO2 [RHEA:19865]

Sub-pathway: protoporphyrinogen-IX from coproporphyrinogen-III (AdoMet route)
Step 1 of 1: coproporphyrinogen dehydrogenase (EC 1.3.98.3). Genes: hemN (H2O73_17065, A0A7W2IV67)
  coproporphyrinogen III + 2 S-adenosyl-L-methionine = protoporphyrinogen IX + 2 5'-deoxyadenosine + 2 L-methionine + 2 CO2 [RHEA:15425]

Sub-pathway: protoporphyrinogen-IX from coproporphyrinogen-III (O2 route)
Step 1 of 1: coproporphyrinogen oxidase (EC 1.3.3.3). Genes: hemF (H2O73_17300, A0A7W2FTV7)
  coproporphyrinogen III + O2 + 2 H(+) = protoporphyrinogen IX + 2 CO2 + 2 H2O [RHEA:18257]

Sub-pathway: protoporphyrin-IX from protoporphyrinogen-IX
Step 1 of 1: protoporphyrinogen IX dehydrogenase (quinone) (EC 1.3.5.3). Genes: hemG (H2O73_17660, A0A7W2FTY5)
  protoporphyrinogen IX + 3 a quinone = protoporphyrin IX + 3 a quinol [RHEA:65032]
  protoporphyrinogen IX + 3 a menaquinone = protoporphyrin IX + 3 a menaquinol [RHEA:27409]
  protoporphyrinogen IX + 3 a ubiquinone = protoporphyrin IX + 3 a ubiquinol [RHEA:63936]
